Glycosaminoglycan biosynthesis - chondroitin sulfate / dermatan sulfate - Zonotrichia leucophrys gambelii (white-crowned sparrow)
KEGG pathway zle00532
Organism: Zonotrichia leucophrys gambelii (white-crowned sparrow) (Eukaryotes > Animals > Birds > Passeriformes)
Derived from the reference map by orthology, which does not show that the pathway is active here.
Only part of this genome's gene assignments is listed here.
Class: Metabolism > Glycan biosynthesis and metabolism

Glycosaminoglycans (GAGs) are linear polysaccharide chains consisting of repeating disaccharide units and form proteglycans by covalently attaching to their core proteins. Chondroitin sulfate (CS) is a glycosaminoglycan with the disaccharide unit of beta-D-galactosamine (GalNAc) and beta-D-glucuronic acid (GlcA), and often modified with ester-linked sulfate at certain positions. Dermatan sulfate (DS) is a modified form of CS, in which a portion of D-glucuronate residues is epimerized to L-iduronates (IdoA). CS and DS are linked to serine residues in core proteins via a linkage tetrasaccharide formed by the transfer of xylose and three more residues. The assembly process of CS is initiated by transferring GalNAc residue to the linkage tetrasaccharide. The polymerization is catalyzed by bifunctional enzymes (chondroitin synthases) possessing both beta 1,3 glucuronosyltransferase and beta 1,4 N-acetylgalactosaminyltransferase activities. Chondroitin polymerization also requires the action of the chondroitin polymerizing factor. There are various O-sulfation patterns in CS and DS, where 4-O sulfation and 6-O sulfation of GalNAc and 2-O-sulfation of the uronic acids (GlcA / IdoA) are mainly found.

Glycosaminoglycan biosynthesis, chondroitin sulfate backbone (module M00058, complete in this genome):
1) (Gal)2 (GlcA)1 (Xyl)1 (Ser)1 => (Gal)2 (GalNAc)1 (GlcA)1 (Xyl)1 (Ser)1. UDP-N-acetyl-D-galactosamine + G00157 <=> UDP + G00158 (R05929, EC 2.4.1.174). Catalysed by chondroitin sulfate N-acetylgalactosaminyltransferase 1/2: CSGALNACT1 (135446747), CSGALNACT2 (135449716).
2) (Gal)2 (GalNAc)1 (GlcA)1 (Xyl)1 (Ser)1 => (Gal)2 (GalNAc)1 (GlcA)2 (Xyl)1 (Ser)1. UDP-D-glucuronate + G00158 <=> UDP + G00159 (R05931, EC 2.4.1.226). Catalysed by chondroitin polymerizing factor: CHPF (135450508); chondroitin polymerizing factor 2: CHPF2 (135443468); chondroitin sulfate synthase: CHSY1 (135452381), CHSY3 (135459945).
3) (Gal)2 (GalNAc)1 (GlcA)2 (Xyl)1 (Ser)1 => (Gal)2 (GalNAc)2 (GlcA)2 (Xyl)1 (Ser)1. UDP-N-acetyl-D-galactosamine + G00159 <=> UDP + G00160 (R05932, EC 2.4.1.175). Catalysed by chondroitin polymerizing factor: CHPF; chondroitin sulfate synthase: CHSY1, CHSY3.

Glycosaminoglycan biosynthesis, linkage tetrasaccharide (module M00057, partly present):
1) [Protein]-L-serine => (Xyl)1 (Ser)1. UDP-D-xylose + [Protein]-L-serine <=> UDP + G00154 (R05925, EC 2.4.2.26). Catalysed by protein xylosyltransferase: XYLT1 (135453908), XYLT2 (135455415).
2) (Xyl)1 (Ser)1 => (Gal)1 (Xyl)1 (Ser)1. UDP-D-galactose + G00154 <=> UDP + G00155 (R05926, EC 2.4.1.133). Catalysed by xylosylprotein 4-beta-galactosyltransferase: B4GALT7 (135453834).
3) (Gal)1 (Xyl)1 (Ser)1 => (Gal)2 (Xyl)1 (Ser)1. UDP-D-galactose + G00155 <=> UDP + G00156 (R05927, EC 2.4.1.134). Catalysed by galactosylxylosylprotein 3-beta-galactosyltransferase: B3GALT6 (135456760).
4) (Gal)2 (Xyl)1 (Ser)1 => (Gal)2 (GlcA)1 (Xyl)1 (Ser)1. Reaction R05928.

Further reactions:
- Chondroitin <=> Dermatan (R04104, EC 5.1.3.19). Catalysed by chondroitin-glucuronate 5-epimerase: DSEL (135444318), DSE (135445457).

Other genes on the map:
- CHST11 (135442603): chondroitin 4-sulfotransferase 11 [K01017; EC 2.8.2.5]
- CHST3 (135449849): chondroitin 6-sulfotransferase 3 [K01020; EC 2.8.2.17]
- UST (135445631): dermatan/chondrotin sulfate uronyl 2-O-sulfotransferase UST [K03193; EC 2.8.2.-]
- CHST12 (135454277): chondroitin 4-sulfotransferase 12 [K04742; EC 2.8.2.5]
- CHST7 (135446927): chondroitin 6-sulfotransferase 7 [K04743; EC 2.8.2.17]
- CHST13 (135453153): chondroitin 4-sulfotransferase 13 [K07779; EC 2.8.2.5]
- CHST14 (135448281): dermatan 4-sulfotransferase 1 [K08105; EC 2.8.2.35]
- CHST15 (135449858): carbohydrate sulfotransferase 15 [K08106; EC 2.8.2.33]

Modules complete in this genome:
- Glycosaminoglycan biosynthesis, chondroitin sulfate backbone (M00058)
